AMP biosynthesis via salvage pathway in Enterococcus ratti

Class: Purine metabolism. Proteins placed by automatic annotation (unreviewed entries).

Sub-pathway: AMP from ADP
Step 1 of 1: adenylate kinase (EC 2.7.4.3). Genes: adk (RV14_GL001330, A0A1L8WRK6)
  AMP + ATP = 2 ADP [RHEA:12973]

Sub-pathway: AMP from adenine
Step 1 of 1: adenine phosphoribosyltransferase (EC 2.4.2.7). Genes: apt (RV14_GL000045, A0A1L8WS69)
  AMP + diphosphate = 5-phospho-alpha-D-ribose 1-diphosphate + adenine [RHEA:16609]
